Pentose phosphate pathway in Thiohalomonas denitrificans

Class: Carbohydrate degradation. Proteins placed by automatic annotation (unreviewed entries).

Sub-pathway: D-ribose 5-phosphate from D-ribulose 5-phosphate (non-oxidative stage)
Step 1 of 1: ribose-5-phosphate isomerase (EC 5.3.1.6). Genes: rpiA (SAMN03097708_02048, A0A1G5QG72)
  aldehydo-D-ribose 5-phosphate = D-ribulose 5-phosphate [RHEA:14657]

Sub-pathway: D-glyceraldehyde 3-phosphate and beta-D-fructose 6-phosphate from D-ribose 5-phosphate and D-xylulose 5-phosphate (non-oxidative stage)
Step 2 of 3: transaldolase (EC 2.2.1.2). Genes: tal (SAMN03097708_01165, A0A1G5Q1T6)
  D-sedoheptulose 7-phosphate + D-glyceraldehyde 3-phosphate = D-erythrose 4-phosphate + beta-D-fructose 6-phosphate [RHEA:17053]

Sub-pathway: D-ribulose 5-phosphate from D-glucose 6-phosphate (oxidative stage)
Step 1 of 3: glucose-6-phosphate dehydrogenase (NADP(+)) (EC 1.1.1.49); glucose-6-phosphate dehydrogenase [NAD(P)(+)] (EC 1.1.1.363). Genes: zwf (SAMN03097708_00918, A0A1G5PVB0), zwf (SAMN03097708_01087, A0A1G5Q1B5), zwf (SAMN03097708_01657, A0A1G5Q9K5)
  D-glucose 6-phosphate + NADP(+) = 6-phospho-D-glucono-1,5-lactone + NADPH + H(+) [RHEA:15841]
Step 2 of 3: 6-phosphogluconolactonase (EC 3.1.1.31). Genes: pgl (SAMN03097708_01689, A0A1G5QA03)
  6-phospho-D-glucono-1,5-lactone + H2O = 6-phospho-D-gluconate + H(+) [RHEA:12556]

Not placed at a step:
Other members. Genes: SAMN03097708_01086 (A0A1G5Q079)
